L-serine biosynthesis in Roseovarius azorensis

Class: Amino-acid biosynthesis. Proteins placed by automatic annotation (unreviewed entries).

Sub-pathway: L-serine from 3-phospho-D-glycerate
Step 1 of 3: phosphoglycerate dehydrogenase (EC 1.1.1.95); 2-oxoglutarate reductase (EC 1.1.1.399). Genes: SAMN05443999_102118 (A0A1H7JB45)
  (2R)-3-phosphoglycerate + NAD(+) = 3-phosphooxypyruvate + NADH + H(+) [RHEA:12641]
  (R)-2-hydroxyglutarate + NAD(+) = 2-oxoglutarate + NADH + H(+) [RHEA:49612]
Step 2 of 3: phosphoserine transaminase (EC 2.6.1.52). Genes: SAMN05443999_102119 (A0A1H7JE23)
  O-phospho-L-serine + 2-oxoglutarate = 3-phosphooxypyruvate + L-glutamate [RHEA:14329]
Step 3 of 3: phosphoserine phosphatase (EC 3.1.3.3). Genes: SAMN05443999_102121 (A0A1H7JE62)
  O-phospho-D-serine + H2O = D-serine + phosphate [RHEA:24873]
  O-phospho-L-serine + H2O = L-serine + phosphate [RHEA:21208]
